Formaldehyde degradation in Methylophaga nitratireducenticrescens

Class: One-carbon metabolism. Proteins placed by automatic annotation (unreviewed entries).

Sub-pathway: formate from formaldehyde (H(4)MPT route)
Step 3 of 5: methenyltetrahydromethanopterin cyclohydrolase (EC 3.5.4.27). Genes: mch (Q7A_44, I1XET6)
  5,10-methenyl-5,6,7,8-tetrahydromethanopterin + H2O = N(5)-formyl-5,6,7,8-tetrahydromethanopterin + H(+) [RHEA:19053]
Step 4 of 5: formylmethanofuran--tetrahydromethanopterin N-formyltransferase (EC 2.3.1.101). Genes: ffsA (Q7A_285, I1XFH4)
  N-formylmethanofuran + 5,6,7,8-tetrahydromethanopterin + H(+) = N(5)-formyl-5,6,7,8-tetrahydromethanopterin + methanofuran [RHEA:18061]
